Galactose metabolism in Lactococcus piscium MKFS47
Subsystem of EMBL GEMs Lactococcus piscium MKFS47, a genome-scale metabolic model of Lactococcus piscium MKFS47. It holds 6 reactions and 3 genes.
The model file names no subsystems; reactions are grouped by the subsystem or pathway that their identifiers have in BiGG, VMH, KEGG or MetaCyc, so a group may be only a fragment of its pathway.

- H2O + Lactose-6-phosphate → D-Glucose + D-Galactose 6-phosphate in the cytosol. 6-phospho-beta-galactosidase, encoded by WP_047915957.1.
- D-Galactose 6-phosphate ⇌ D-Tagatose 6-phosphate in the cytosol. Galactose-6-phosphate isomerase, no gene assigned.
- Alpha-D-Galactose 1-phosphate + H+ + UTP ⇌ Diphosphate + UDPgalactose in the cytosol. Galactose 1 phosphate uridylyltransferase (EC 2.7.7.64), encoded by WP_047914709.1.
- H2O + Raffinose → D-Galactose + Sucrose in the cytosol. Raffinose galactohydrolase (EC 3.2.1.22), encoded by WP_047915620.1.
- H2O + Tryptophanyl-beta-D-glucuronide → D-Glucuronate + H+ + L-Tryptophan in the cytosol. Beta-glucuronidase (tryptophanyl), no gene assigned.
- L-Tryptophan + UDP-D-glucuronate ⇌ UDP + Tryptophanyl-beta-D-glucuronide in the cytosol. Glucuronosyltransferase (tryptophanyl), no gene assigned.

Genes: WP_047915957.1, WP_047914709.1, WP_047915620.1